Tryptophan metabolism - Peptoclostridium acidaminophilum
KEGG pathway eac00380
Organism: Peptoclostridium acidaminophilum (Prokaryotes > Bacteria > Clostridia > Peptoclostridium)
Genes are placed on KEGG's reference pathway by orthology. The organism may not use every step.
Class: Metabolism > Amino acid metabolism

[Reactions]
- 5-Hydroxy-L-tryptophan => Serotonin. 5-Hydroxy-L-tryptophan <=> Serotonin + CO2 (R02701, EC 4.1.1.28). Catalysed by aromatic-L-amino-acid/L-tryptophan decarboxylase: ddc (EAL2_c17260).
- L-Tryptophan => Tryptamine. L-Tryptophan <=> Tryptamine + CO2 (R00685, EC 4.1.1.105, 4.1.1.28). Catalysed by aromatic-L-amino-acid/L-tryptophan decarboxylase: ddc.
- 5-Hydroxykynurenine => 5-Hydroxykynurenamine. 5-Hydroxykynurenamine + CO2 <=> 5-Hydroxykynurenine (R04909, EC 4.1.1.28). Catalysed by aromatic-L-amino-acid/L-tryptophan decarboxylase: ddc.
